A KEGG organism pathway
Organism: Methylocystis sp. MJC1 (Prokaryotes > Bacteria > Alphaproteobacteria > Methylocystis)
The steps and any description are KEGG's general ones. This genome's genes are matched to them by orthology.
Only part of this genome's gene assignments is listed here.

[Reaction sequence 1]
(1) Acetyl-[acyl-carrier protein] + Malonyl-[acyl-carrier protein] => Acetoacetyl-[acp]. Acetyl-[acyl-carrier protein] + Malonyl-[acyl-carrier protein] <=> Acetoacetyl-[acp] + CO2 + Acyl-carrier protein (R04355, EC 2.3.1.179, 2.3.1.41). Catalysed by 3-oxoacyl-[acyl-carrier-protein] synthase I: fabB (OGR47_00675); 3-oxoacyl-[acyl-carrier-protein] synthase II: fabF (OGR47_18775).
(2) Acetoacetyl-[acp] <=> (3R)-3-Hydroxybutanoyl-[acyl-carrier protein]. (3R)-3-Hydroxybutanoyl-[acyl-carrier protein] + NADP+ <=> Acetoacetyl-[acp] + NADPH + H+ (R04533, EC 1.1.1.100). Catalysed by 3-oxoacyl-[acyl-carrier protein] reductase: OGR47_06490, fabG (OGR47_18785).
(3) (3R)-3-Hydroxybutanoyl-[acyl-carrier protein] <=> But-2-enoyl-[acyl-carrier protein]. (3R)-3-Hydroxybutanoyl-[acyl-carrier protein] <=> But-2-enoyl-[acyl-carrier protein] + H2O (R04428, EC 4.2.1.59). Catalysed by 3-hydroxyacyl-[acyl-carrier protein] dehydratase / trans-2-decenoyl-[acyl-carrier protein] isomerase: fabA (OGR47_00670); 3-hydroxyacyl-[acyl-carrier-protein] dehydratase: fabZ (OGR47_12715).
(4) But-2-enoyl-[acyl-carrier protein] <=> Butyryl-[acp]. Butyryl-[acp] + NAD+ <=> But-2-enoyl-[acyl-carrier protein] + NADH + H+ (R04429, EC 1.3.1.9). Catalysed by enoyl-[acyl-carrier protein] reductase I: fabI (OGR47_00685), fabI (OGR47_01140). Alternatively: Butyryl-[acp] + NADP+ <=> But-2-enoyl-[acyl-carrier protein] + NADPH + H+ (R04430, EC 1.3.1.10). Catalysed by enoyl-[acyl-carrier protein] reductase I: fabI.
(5) Butyryl-[acp] + Malonyl-[acyl-carrier protein] => 3-Oxohexanoyl-[acp]. Butyryl-[acp] + Malonyl-[acyl-carrier protein] <=> 3-Oxohexanoyl-[acp] + CO2 + Acyl-carrier protein (R04952, EC 2.3.1.179, 2.3.1.41). Catalysed by 3-oxoacyl-[acyl-carrier-protein] synthase I: fabB; 3-oxoacyl-[acyl-carrier-protein] synthase II: fabF.
(6) 3-Oxohexanoyl-[acp] <=> (3R)-3-Hydroxyhexanoyl-[acyl-carrier protein]. (3R)-3-Hydroxyhexanoyl-[acyl-carrier protein] + NADP+ <=> 3-Oxohexanoyl-[acp] + NADPH + H+ (R04953, EC 1.1.1.100). Catalysed by 3-oxoacyl-[acyl-carrier protein] reductase: OGR47_06490, fabG.
(7) (3R)-3-Hydroxyhexanoyl-[acyl-carrier protein] <=> trans-Hex-2-enoyl-[acp]. (3R)-3-Hydroxyhexanoyl-[acyl-carrier protein] <=> trans-Hex-2-enoyl-[acp] + H2O (R04954, EC 4.2.1.59). Catalysed by 3-hydroxyacyl-[acyl-carrier protein] dehydratase / trans-2-decenoyl-[acyl-carrier protein] isomerase: fabA; 3-hydroxyacyl-[acyl-carrier-protein] dehydratase: fabZ.
(8) trans-Hex-2-enoyl-[acp] <=> Hexanoyl-[acp]. Hexanoyl-[acp] + NAD+ <=> trans-Hex-2-enoyl-[acp] + NADH + H+ (R04955, EC 1.3.1.9). Catalysed by enoyl-[acyl-carrier protein] reductase I: fabI. Alternatively: Hexanoyl-[acp] + NADP+ <=> trans-Hex-2-enoyl-[acp] + NADPH + H+ (R04956, EC 1.3.1.10). Catalysed by enoyl-[acyl-carrier protein] reductase I: fabI.
(9) Hexanoyl-[acp] + Malonyl-[acyl-carrier protein] => 3-Oxooctanoyl-[acp]. Hexanoyl-[acp] + Malonyl-[acyl-carrier protein] <=> 3-Oxooctanoyl-[acp] + CO2 + Acyl-carrier protein (R04957, EC 2.3.1.179, 2.3.1.41). Catalysed by 3-oxoacyl-[acyl-carrier-protein] synthase I: fabB; 3-oxoacyl-[acyl-carrier-protein] synthase II: fabF.
(10) 3-Oxooctanoyl-[acp] <=> (3R)-3-Hydroxyoctanoyl-[acyl-carrier protein]. (3R)-3-Hydroxyoctanoyl-[acyl-carrier protein] + NADP+ <=> 3-Oxooctanoyl-[acp] + NADPH + H+ (R04536, EC 1.1.1.100). Catalysed by 3-oxoacyl-[acyl-carrier protein] reductase: OGR47_06490, fabG.
(11) (3R)-3-Hydroxyoctanoyl-[acyl-carrier protein] <=> trans-Oct-2-enoyl-[acp]. (3R)-3-Hydroxyoctanoyl-[acyl-carrier protein] <=> trans-Oct-2-enoyl-[acp] + H2O (R04537, EC 4.2.1.59). Catalysed by 3-hydroxyacyl-[acyl-carrier protein] dehydratase / trans-2-decenoyl-[acyl-carrier protein] isomerase: fabA; 3-hydroxyacyl-[acyl-carrier-protein] dehydratase: fabZ.
(12) trans-Oct-2-enoyl-[acp] <=> Octanoyl-[acp]. Octanoyl-[acp] + NAD+ <=> trans-Oct-2-enoyl-[acp] + NADH + H+ (R04958, EC 1.3.1.9). Catalysed by enoyl-[acyl-carrier protein] reductase I: fabI. Alternatively: Octanoyl-[acp] + NADP+ <=> trans-Oct-2-enoyl-[acp] + NADPH + H+ (R04959, EC 1.3.1.10). Catalysed by enoyl-[acyl-carrier protein] reductase I: fabI.
(13) Octanoyl-[acp] + Malonyl-[acyl-carrier protein] => 3-Oxodecanoyl-[acp]. Octanoyl-[acp] + Malonyl-[acyl-carrier protein] <=> 3-Oxodecanoyl-[acp] + CO2 + Acyl-carrier protein (R04960, EC 2.3.1.179, 2.3.1.41). Catalysed by 3-oxoacyl-[acyl-carrier-protein] synthase I: fabB; 3-oxoacyl-[acyl-carrier-protein] synthase II: fabF.
(14) 3-Oxodecanoyl-[acp] <=> (3R)-3-Hydroxydecanoyl-[acyl-carrier protein]. (3R)-3-Hydroxydecanoyl-[acyl-carrier protein] + NADP+ <=> 3-Oxodecanoyl-[acp] + NADPH (R04534, EC 1.1.1.100). Catalysed by 3-oxoacyl-[acyl-carrier protein] reductase: OGR47_06490, fabG.
(15) (3R)-3-Hydroxydecanoyl-[acyl-carrier protein] <=> trans-Dec-2-enoyl-[acp]. (3R)-3-Hydroxydecanoyl-[acyl-carrier protein] <=> trans-Dec-2-enoyl-[acp] + H2O (R04535, EC 4.2.1.59). Catalysed by 3-hydroxyacyl-[acyl-carrier protein] dehydratase / trans-2-decenoyl-[acyl-carrier protein] isomerase: fabA; 3-hydroxyacyl-[acyl-carrier-protein] dehydratase: fabZ.
(16) trans-Dec-2-enoyl-[acp] <=> Decanoyl-[acp]. Decanoyl-[acp] + NAD+ <=> trans-Dec-2-enoyl-[acp] + NADH + H+ (R04961, EC 1.3.1.9). Catalysed by enoyl-[acyl-carrier protein] reductase I: fabI. Alternatively: Decanoyl-[acp] + NADP+ <=> trans-Dec-2-enoyl-[acp] + NADPH + H+ (R04962, EC 1.3.1.10). Catalysed by enoyl-[acyl-carrier protein] reductase I: fabI.
(17) Decanoyl-[acp] + Malonyl-[acyl-carrier protein] => 3-Oxododecanoyl-[acp]. Decanoyl-[acp] + Malonyl-[acyl-carrier protein] <=> 3-Oxododecanoyl-[acp] + CO2 + Acyl-carrier protein (R04963, EC 2.3.1.179, 2.3.1.41). Catalysed by 3-oxoacyl-[acyl-carrier-protein] synthase I: fabB; 3-oxoacyl-[acyl-carrier-protein] synthase II: fabF.
(18) 3-Oxododecanoyl-[acp] <=> (3R)-3-Hydroxydodecanoyl-[acyl-carrier protein]. (3R)-3-Hydroxydodecanoyl-[acyl-carrier protein] + NADP+ <=> 3-Oxododecanoyl-[acp] + NADPH + H+ (R04964, EC 1.1.1.100). Catalysed by 3-oxoacyl-[acyl-carrier protein] reductase: OGR47_06490, fabG.
(19) (3R)-3-Hydroxydodecanoyl-[acyl-carrier protein] <=> trans-Dodec-2-enoyl-[acp]. (3R)-3-Hydroxydodecanoyl-[acyl-carrier protein] <=> trans-Dodec-2-enoyl-[acp] + H2O (R04965, EC 4.2.1.59). Catalysed by 3-hydroxyacyl-[acyl-carrier protein] dehydratase / trans-2-decenoyl-[acyl-carrier protein] isomerase: fabA; 3-hydroxyacyl-[acyl-carrier-protein] dehydratase: fabZ.
(20) trans-Dodec-2-enoyl-[acp] <=> Dodecanoyl-[acyl-carrier protein]. Dodecanoyl-[acyl-carrier protein] + NAD+ <=> trans-Dodec-2-enoyl-[acp] + NADH + H+ (R04724, EC 1.3.1.9). Catalysed by enoyl-[acyl-carrier protein] reductase I: fabI. Alternatively: Dodecanoyl-[acyl-carrier protein] + NADP+ <=> trans-Dodec-2-enoyl-[acp] + NADPH + H+ (R04725, EC 1.3.1.10). Catalysed by enoyl-[acyl-carrier protein] reductase I: fabI.
(21) Dodecanoyl-[acyl-carrier protein] + Malonyl-[acyl-carrier protein] => 3-Oxotetradecanoyl-[acp]. Dodecanoyl-[acyl-carrier protein] + Malonyl-[acyl-carrier protein] <=> 3-Oxotetradecanoyl-[acp] + CO2 + Acyl-carrier protein (R04726, EC 2.3.1.179, 2.3.1.41). Catalysed by 3-oxoacyl-[acyl-carrier-protein] synthase I: fabB; 3-oxoacyl-[acyl-carrier-protein] synthase II: fabF.
(22) 3-Oxotetradecanoyl-[acp] <=> (3R)-3-Hydroxytetradecanoyl-[acyl-carrier protein]. (3R)-3-Hydroxytetradecanoyl-[acyl-carrier protein] + NADP+ <=> 3-Oxotetradecanoyl-[acp] + NADPH + H+ (R04566, EC 1.1.1.100). Catalysed by 3-oxoacyl-[acyl-carrier protein] reductase: OGR47_06490, fabG.
(23) (3R)-3-Hydroxytetradecanoyl-[acyl-carrier protein] <=> trans-Tetradec-2-enoyl-[acp]. (3R)-3-Hydroxytetradecanoyl-[acyl-carrier protein] <=> trans-Tetradec-2-enoyl-[acp] + H2O (R04568, EC 4.2.1.59). Catalysed by 3-hydroxyacyl-[acyl-carrier protein] dehydratase / trans-2-decenoyl-[acyl-carrier protein] isomerase: fabA; 3-hydroxyacyl-[acyl-carrier-protein] dehydratase: fabZ.
(24) trans-Tetradec-2-enoyl-[acp] <=> Tetradecanoyl-[acp]. Tetradecanoyl-[acp] + NAD+ <=> trans-Tetradec-2-enoyl-[acp] + NADH + H+ (R04966, EC 1.3.1.9). Catalysed by enoyl-[acyl-carrier protein] reductase I: fabI. Alternatively: Tetradecanoyl-[acp] + NADP+ <=> trans-Tetradec-2-enoyl-[acp] + NADPH + H+ (R04967, EC 1.3.1.10). Catalysed by enoyl-[acyl-carrier protein] reductase I: fabI.
(25) Tetradecanoyl-[acp] + Malonyl-[acyl-carrier protein] => 3-Oxohexadecanoyl-[acp]. Tetradecanoyl-[acp] + Malonyl-[acyl-carrier protein] <=> 3-Oxohexadecanoyl-[acp] + CO2 + Acyl-carrier protein (R04968, EC 2.3.1.179, 2.3.1.41). Catalysed by 3-oxoacyl-[acyl-carrier-protein] synthase I: fabB; 3-oxoacyl-[acyl-carrier-protein] synthase II: fabF.
(26) 3-Oxohexadecanoyl-[acp] <=> (3R)-3-Hydroxypalmitoyl-[acyl-carrier protein]. (3R)-3-Hydroxypalmitoyl-[acyl-carrier protein] + NADP+ <=> 3-Oxohexadecanoyl-[acp] + NADPH + H+ (R04543, EC 1.1.1.100). Catalysed by 3-oxoacyl-[acyl-carrier protein] reductase: OGR47_06490, fabG.
(27) (3R)-3-Hydroxypalmitoyl-[acyl-carrier protein] <=> trans-Hexadec-2-enoyl-[acp]. (3R)-3-Hydroxypalmitoyl-[acyl-carrier protein] <=> trans-Hexadec-2-enoyl-[acp] + H2O (R04544, EC 4.2.1.59). Catalysed by 3-hydroxyacyl-[acyl-carrier protein] dehydratase / trans-2-decenoyl-[acyl-carrier protein] isomerase: fabA; 3-hydroxyacyl-[acyl-carrier-protein] dehydratase: fabZ.
(28) trans-Hexadec-2-enoyl-[acp] <=> Hexadecanoyl-[acp]. Hexadecanoyl-[acp] + NAD+ <=> trans-Hexadec-2-enoyl-[acp] + NADH + H+ (R04969, EC 1.3.1.9). Catalysed by enoyl-[acyl-carrier protein] reductase I: fabI. Alternatively: Hexadecanoyl-[acp] + NADP+ <=> trans-Hexadec-2-enoyl-[acp] + NADPH + H+ (R04970, EC 1.3.1.10). Catalysed by enoyl-[acyl-carrier protein] reductase I: fabI.

[Reaction sequence 2 (genes listed for only part of it)]
(1) Acetyl-CoA <=> Malonyl-CoA. ATP + Acetyl-CoA + HCO3- <=> ADP + Orthophosphate + Malonyl-CoA (R00742, EC 6.4.1.2). Catalysed by acetyl-CoA carboxylase, biotin carboxylase subunit: accC (OGR47_07570); acetyl-CoA carboxylase carboxyl transferase subunit alpha: OGR47_06240; acetyl-CoA carboxylase carboxyl transferase subunit beta: accD (OGR47_04655); acetyl-CoA carboxylase biotin carboxyl carrier protein: accB (OGR47_07575).
(2) Malonyl-CoA => Malonyl-[acyl-carrier protein]. Malonyl-CoA + Acyl-carrier protein <=> CoA + Malonyl-[acyl-carrier protein] (R01626, EC 2.3.1.39). Catalysed by [acyl-carrier-protein] S-malonyltransferase: fabD (OGR47_18795).
(3) From the substrate of step 1: Acetyl-CoA => Acetyl-[acyl-carrier protein]. Reaction R01624.
(4) Acetyl-[acyl-carrier protein] + Malonyl-[acyl-carrier protein] => Acetoacetyl-[acp]. Reaction R04355 (fabB, fabF), as in step 1 of reaction sequence 1.
- Alternative to steps 3-4: Acetyl-CoA + Malonyl-[acyl-carrier protein] => Acetoacetyl-[acp]. Acetyl-CoA + Malonyl-[acyl-carrier protein] <=> Acetoacetyl-[acp] + CoA + CO2 (R10707, EC 2.3.1.180). Catalysed by 3-oxoacyl-[acyl-carrier-protein] synthase III: OGR47_04405, OGR47_05910, OGR47_07790.

[Further reactions]
- Hexadecanoic acid => Palmitoyl-CoA. ATP + Hexadecanoic acid + CoA <=> AMP + Palmitoyl-CoA + Diphosphate (R01280, EC 6.2.1.3). Catalysed by long-chain-fatty-acid---CoA ligase: OGR47_17375.
- Acyl-[acyl-carrier protein] + Malonyl-[acyl-carrier protein] => 3-Oxoacyl-[acyl-carrier protein]. Acyl-[acyl-carrier protein] + Malonyl-[acyl-carrier protein] <=> 3-Oxoacyl-[acyl-carrier protein] + CO2 + Acyl-carrier protein (R02768, EC 2.3.1.179, 2.3.1.41). Catalysed by 3-oxoacyl-[acyl-carrier-protein] synthase I: fabB; 3-oxoacyl-[acyl-carrier-protein] synthase II: fabF.
- 3-Oxoacyl-[acyl-carrier protein] <=> (3R)-3-Hydroxyacyl-[acyl-carrier protein]. (3R)-3-Hydroxyacyl-[acyl-carrier protein] + NADP+ <=> 3-Oxoacyl-[acyl-carrier protein] + NADPH + H+ (R02767, EC 1.1.1.100). Catalysed by 3-oxoacyl-[acyl-carrier protein] reductase: OGR47_06490, fabG.
- (3R)-3-Hydroxyacyl-[acyl-carrier protein] <=> trans-2,3-Dehydroacyl-[acyl-carrier protein]. (3R)-3-Hydroxyacyl-[acyl-carrier protein] <=> trans-2,3-Dehydroacyl-[acyl-carrier protein] + H2O (R10208, EC 4.2.1.59). Catalysed by 3-hydroxyacyl-[acyl-carrier protein] dehydratase / trans-2-decenoyl-[acyl-carrier protein] isomerase: fabA; 3-hydroxyacyl-[acyl-carrier-protein] dehydratase: fabZ.
- trans-2,3-Dehydroacyl-[acyl-carrier protein] <=> Acyl-[acyl-carrier protein]. Acyl-[acyl-carrier protein] + NAD+ <=> trans-2,3-Dehydroacyl-[acyl-carrier protein] + NADH + H+ (R01403, EC 1.3.1.9). Catalysed by enoyl-[acyl-carrier protein] reductase I: fabI.
- trans-2,3-Dehydroacyl-[acyl-carrier protein] <=> Acyl-[acyl-carrier protein]. Acyl-[acyl-carrier protein] + NADP+ <=> trans-2,3-Dehydroacyl-[acyl-carrier protein] + NADPH + H+ (R01404, EC 1.3.1.10). Catalysed by enoyl-[acyl-carrier protein] reductase I: fabI.
- Hexadecanoyl-[acp] + Malonyl-[acyl-carrier protein] => 3-Oxostearoyl-[acp]. Hexadecanoyl-[acp] + Malonyl-[acyl-carrier protein] <=> 3-Oxostearoyl-[acp] + Acyl-carrier protein + CO2 (R07762, EC 2.3.1.179, 2.3.1.41). Catalysed by 3-oxoacyl-[acyl-carrier-protein] synthase I: fabB; 3-oxoacyl-[acyl-carrier-protein] synthase II: fabF.
- 3-Oxostearoyl-[acp] <=> (3R)-3-Hydroxyoctadecanoyl-[acyl-carrier protein]. 3-Oxostearoyl-[acp] + NADPH + H+ <=> (3R)-3-Hydroxyoctadecanoyl-[acyl-carrier protein] + NADP+ (R07763, EC 1.1.1.100). Catalysed by 3-oxoacyl-[acyl-carrier protein] reductase: OGR47_06490, fabG.
- (3R)-3-Hydroxyoctadecanoyl-[acyl-carrier protein] <=> (2E)-Octadecenoyl-[acp]. (3R)-3-Hydroxyoctadecanoyl-[acyl-carrier protein] <=> (2E)-Octadecenoyl-[acp] + H2O (R07764, EC 2.3.1.-, 4.2.1.-). Catalysed by 3-hydroxyacyl-[acyl-carrier-protein] dehydratase: fabZ.
- (2E)-Octadecenoyl-[acp] <=> Octadecanoyl-[acyl-carrier protein]. (2E)-Octadecenoyl-[acp] + NADH + H+ <=> Octadecanoyl-[acyl-carrier protein] + NAD+ (R07765, EC 1.3.1.9). Catalysed by enoyl-[acyl-carrier protein] reductase I: fabI.
- trans-Dec-2-enoyl-[acp] <=> cis-Dec-3-enoyl-[acp] (R07639, EC 5.3.3.14). Catalysed by 3-hydroxyacyl-[acyl-carrier protein] dehydratase / trans-2-decenoyl-[acyl-carrier protein] isomerase: fabA.
- Long-chain fatty acid => Long-chain acyl-CoA. ATP + Long-chain fatty acid + CoA <=> AMP + Diphosphate + Long-chain acyl-CoA (R00390, EC 6.2.1.3). Catalysed by long-chain-fatty-acid---CoA ligase: OGR47_17375.

This pathway is Fatty acid biosynthesis - Methylocystis sp. MJC1.
KEGG pathway memc00061
Class: Metabolism > Lipid metabolism

[Modules complete in this genome]
- beta-Oxidation, acyl-CoA synthesis (M00086)
- Fatty acid biosynthesis, initiation (M00082)
- Fatty acid biosynthesis, elongation (M00083)
